Organism: Asparagus officinalis
Source: MapMan bin assignment (PLAZA 5.0)

Genes assigned to this bin (2):
- evm.TU.AsparagusV1_04.200.V1.1
- evm.TU.AsparagusV1_10.1891.V1.1

MapMan bin: RNA processing > pre-mRNA splicing > spliceosome-associated non-snRNP MOS4-associated complex (MAC) > core components > component MAC3
Identifier: 16.2.5.1.4
Parent bin: RNA processing > pre-mRNA splicing > spliceosome-associated non-snRNP MOS4-associated complex (MAC) > core components
